Organism: Iocasia frigidifontis. Proteins placed by automatic annotation (unreviewed entries).

Member: acyl phosphate:glycerol-3-phosphate acyltransferase (EC 2.3.1.275). Genes: plsY (GM661_09710, A0A8A7KDQ8)
  an acyl phosphate + sn-glycerol 3-phosphate = a 1-acyl-sn-glycero-3-phosphate + phosphate [RHEA:34075]
Member: phosphate acyltransferase (EC 2.3.1.274). Genes: plsX (GM661_09590, A0A8A7KJA3)
  a fatty acyl-[ACP] + phosphate = an acyl phosphate + holo-[ACP] [RHEA:42292]

Pathway: phospholipid metabolism (lipid metabolism) in Iocasia frigidifontis.
